Organism: Thellungiella parvula
Source: PlantRegMap
Method: promoter scan with the factor's binding motif, no further support

Genes with the motif in their promoter (170):
Tp1g02690, Tp1g02760, Tp1g03400, Tp1g07320, Tp1g08210, Tp1g09760, Tp1g11360, Tp1g12460, Tp1g12600, Tp1g14740, Tp1g14990, Tp1g15990, Tp1g16900, Tp1g17500, Tp1g18270, Tp1g19310, Tp1g22990, Tp1g23930, Tp1g24920, Tp1g25330, Tp1g33840, Tp1g36370, Tp1g36410, Tp1g40490, Tp1g40840,
Tp1g41780, Tp2g00010, Tp2g02180, Tp2g02830, Tp2g03160, Tp2g10580, Tp2g15860, Tp2g16860, Tp2g18580, Tp2g18710, Tp2g22500, Tp2g26860, Tp2g27050, Tp2g29130, Tp2g29550, Tp2g29870, Tp2g30650, Tp2g30660, Tp3g00080, Tp3g01750, Tp3g03230, Tp3g03240, Tp3g05980, Tp3g06370, Tp3g10120,
Tp3g10720, Tp3g14110, Tp3g15990, Tp3g16050, Tp3g17800, Tp3g17820, Tp3g17850, Tp3g17910, Tp3g20090, Tp3g21850, Tp3g22700, Tp3g23190, Tp3g27760, Tp3g28350, Tp3g29270, Tp3g29570, Tp3g29670, Tp3g33140, Tp3g33680, Tp3g33690, Tp3g33740, Tp3g33870, Tp3g33880, Tp3g33890, Tp4g00290,
Tp4g01540, Tp4g01850, Tp4g01860, Tp4g04310, Tp4g04520, Tp4g05090, Tp4g07340, Tp4g08750, Tp4g11830, Tp4g13750, Tp4g16290, Tp4g17660, Tp4g18960, Tp4g20350, Tp4g21150, Tp4g24530, Tp4g24890, Tp4g25620, Tp4g26990, Tp4g28780, Tp4g29280, Tp5g00150, Tp5g00350, Tp5g00380, Tp5g02860,
Tp5g02890, Tp5g03020, Tp5g04830, Tp5g06960, Tp5g07800, Tp5g10730, Tp5g14040, Tp5g15980, Tp5g18690, Tp5g19910, Tp5g21460, Tp5g22580, Tp5g22650, Tp5g25880, Tp5g26100, Tp5g26420, Tp5g26520, Tp5g26790, Tp5g28880, Tp5g32430, Tp5g35640, Tp6g00610, Tp6g02020, Tp6g02410, Tp6g05530,
Tp6g06170, Tp6g07440, Tp6g11950, Tp6g14090, Tp6g14320, Tp6g14670, Tp6g17050, Tp6g17080, Tp6g17130, Tp6g18490, Tp6g21800, Tp6g21970, Tp6g25330, Tp6g25890, Tp6g28250, Tp6g28460, Tp6g28600, Tp6g29230, Tp6g29240, Tp6g29460, Tp6g30570, Tp6g34600, Tp6g35340, Tp6g36480, Tp6g38190,
Tp6g39790, Tp6g40620, Tp7g02280, Tp7g04090, Tp7g07180, Tp7g10310, Tp7g12310, Tp7g12340, Tp7g16170, Tp7g19990, Tp7g21950, Tp7g23310, Tp7g24200, Tp7g24980, Tp7g25830, Tp7g29540, Tp7g30770, Tp7g30860, Tp7g34310, Tp7g35880

Regulon: Tp5g24120 targets
